# TSTD3
Organism: Homo sapiens
Evidence: text mining, prediction, high-throughput screens or automatic expansion of pathway diagrams; not curated as such by hand
Identifier: H0UI37

Text-mined or predicted regulation:
1. Transcription factors without a cited paper, each regulates transcription of TSTD3: ELF5 [ReMap, DoRothEA confidence D]